Glycine, serine and threonine metabolism - Corynebacterium doosanense
KEGG pathway cdo00260
Organism: Corynebacterium doosanense (Prokaryotes > Bacteria > Actinomycetota > Corynebacterium)
The steps and any description are KEGG's general ones. This genome's genes are matched to them by orthology.
Class: Metabolism > Amino acid metabolism

Serine is derived from 3-phospho-D-glycerate, an intermediate of glycolysis, and glycine is derived from serine. Threonine is an essential amino acid, which animals cannot synthesize. In bacteria and plants, threonine is derived from aspartate.

Threonine biosynthesis, aspartate => homoserine => threonine (module M00018, complete in this genome):
1) L-Aspartate => 4-Phospho-L-aspartate. ATP + L-Aspartate <=> ADP + 4-Phospho-L-aspartate (R00480, EC 2.7.2.4). Catalysed by aspartate kinase: CDOO_01535.
2) 4-Phospho-L-aspartate => L-Aspartate 4-semialdehyde. L-Aspartate 4-semialdehyde + Orthophosphate + NADP+ <=> 4-Phospho-L-aspartate + NADPH + H+ (R02291, EC 1.2.1.11). Catalysed by aspartate-semialdehyde dehydrogenase: CDOO_01540.
3) L-Aspartate 4-semialdehyde <=> L-Homoserine. L-Homoserine + NAD+ <=> L-Aspartate 4-semialdehyde + NADH + H+ (R01773, EC 1.1.1.3). Catalysed by homoserine dehydrogenase: CDOO_05860. Alternatively: L-Homoserine + NADP+ <=> L-Aspartate 4-semialdehyde + NADPH + H+ (R01775, EC 1.1.1.3). Catalysed by homoserine dehydrogenase: CDOO_05860.
4) L-Homoserine => O-Phospho-L-homoserine. ATP + L-Homoserine <=> ADP + O-Phospho-L-homoserine (R01771, EC 2.7.1.39). Catalysed by homoserine kinase: CDOO_05865.
5) O-Phospho-L-homoserine => L-Threonine. O-Phospho-L-homoserine + H2O <=> L-Threonine + Orthophosphate (R01466, EC 4.2.3.1). Catalysed by threonine synthase: CDOO_09745.

Serine biosynthesis, glycerate-3P => serine (module M00020, complete in this genome):
1) 3-Phospho-D-glycerate <=> 3-Phosphonooxypyruvate. 3-Phospho-D-glycerate + NAD+ <=> 3-Phosphonooxypyruvate + NADH + H+ (R01513, EC 1.1.1.95). Catalysed by D-3-phosphoglycerate dehydrogenase / 2-oxoglutarate reductase: CDOO_06365.
2) 3-Phosphonooxypyruvate <=> O-Phospho-L-serine. O-Phospho-L-serine + 2-Oxoglutarate <=> 3-Phosphonooxypyruvate + L-Glutamate (R04173, EC 2.6.1.52). Catalysed by phosphoserine aminotransferase: CDOO_04085.
3) O-Phospho-L-serine => L-Serine. O-Phospho-L-serine + H2O <=> L-Serine + Orthophosphate (R00582, EC 3.1.3.3). Catalysed by phosphoserine phosphatase: CDOO_11015.

Glycine cleavage system (module M00621, complete in this genome):
1) Glycine + Lipoylprotein <=> [Protein]-S8-aminomethyldihydrolipoyllysine + CO2 (R03425, EC 1.4.4.2). Catalysed by glycine cleavage system P protein (glycine dehydrogenase): CDOO_09655.
2) [Protein]-S8-aminomethyldihydrolipoyllysine + Tetrahydrofolate <=> Dihydrolipoylprotein + 5,10-Methylenetetrahydrofolate + Ammonia (R04125, EC 2.1.2.10). Catalysed by glycine cleavage system T protein (aminomethyltransferase): CDOO_09660.
3) Dihydrolipoylprotein => Lipoylprotein. Dihydrolipoylprotein + NAD+ <=> Lipoylprotein + NADH + H+ (R03815, EC 1.8.1.4). Catalysed by dihydrolipoyl dehydrogenase: CDOO_02200.
4) From the substrate of step 2: Glycine + Tetrahydrofolate => Ammonia + 5,10-Methylenetetrahydrofolate. Glycine + Tetrahydrofolate + NAD+ <=> 5,10-Methylenetetrahydrofolate + Ammonia + CO2 + NADH + H+ (R01221, EC 1.4.1.27). Catalysed by glycine cleavage system P protein (glycine dehydrogenase): CDOO_09655; dihydrolipoyl dehydrogenase: CDOO_02200; glycine cleavage system T protein (aminomethyltransferase): CDOO_09660; glycine cleavage system H protein: CDOO_09665.

Further reactions:
Glycine <=> L-Serine. 5,10-Methylenetetrahydrofolate + Glycine + H2O <=> Tetrahydrofolate + L-Serine (R00945, EC 2.1.2.1). Catalysed by glycine hydroxymethyltransferase: CDOO_04840.
L-Serine => Pyruvate. L-Serine <=> Pyruvate + Ammonia (R00220, EC 4.3.1.17, 4.3.1.19). Catalysed by L-serine dehydratase: CDOO_07895; threonine dehydratase: CDOO_09280.
L-Threonine => 2-Oxobutanoate. L-Threonine <=> 2-Oxobutanoate + Ammonia (R00996, EC 4.3.1.19). Catalysed by threonine dehydratase: CDOO_09280.
L-Serine => L-Tryptophan. L-Serine + Indoleglycerol phosphate <=> L-Tryptophan + D-Glyceraldehyde 3-phosphate + H2O (R02722, EC 4.2.1.20). Catalysed by tryptophan synthase alpha chain: CDOO_13140; tryptophan synthase beta chain: CDOO_13135.
D-Glycerate => 2-Phospho-D-glycerate. D-Glycerate + ATP <=> 2-Phospho-D-glycerate + ADP (R08572, EC 2.7.1.165). Catalysed by glycerate 2-kinase: CDOO_09095.
2-Phospho-D-glycerate <=> 3-Phospho-D-glycerate (R01518, EC 5.4.2.11). Catalysed by 2,3-bisphosphoglycerate-dependent phosphoglycerate mutase: gpmA (CDOO_02315).

Modules complete in this genome:
Serine biosynthesis, glycerate-3P => serine (M00020)
Threonine biosynthesis, aspartate => homoserine => threonine (M00018)
Glycine cleavage system (M00621)
